Transport, Outer Membrane Porin in Desulfobacter curvatus DSM 3379
Subsystem of EMBL GEMs Desulfobacter curvatus DSM 3379, a genome-scale metabolic model of Desulfobacter curvatus DSM 3379. It holds 54 reactions and 3 genes.
The model file names no subsystems; reactions are grouped by the subsystem or pathway that their identifiers have in BiGG, VMH, KEGG or MetaCyc, so a group may be only a fragment of its pathway.

1. 3 hydroxyphenylacetic acid transport via diffusion extracellular to periplasm
   3 Hydroxyphenylacetic acid [extracellular space] ⇌ 3 Hydroxyphenylacetic acid [periplasm]

2. LalaDgluMdapDala (pentapeptide) transport via diffusion (extracellular to periplasm)
   L-alanine-D-glutamate-meso-2,6-diaminoheptanedioate-D-alanine [extracellular space] ⇌ L-alanine-D-glutamate-meso-2,6-diaminoheptanedioate-D-alanine [periplasm]

3. Acetate transport via diffusion (extracellular to periplasm)
   Acetate [extracellular space] ⇌ Acetate [periplasm]
   Genes: WP_020585338.1

4. D-alanyl-D-alanine (DalaDala) transport via diffusion (extracellular to periplasm)
   D-Alanyl-D-alanine [extracellular space] ⇌ D-Alanyl-D-alanine [periplasm]

5. L-alanine transport via diffusion (extracellular to periplasm)
   L-Alanine [extracellular space] ⇌ L-Alanine [periplasm]

6. Butanesulfonate transport via diffusion (extracellular to periplasm)
   Butanesulfonate [extracellular space] ⇌ Butanesulfonate [periplasm]
   Genes: WP_020585338.1

7. Butyrate transport via diffusion (extracellular to periplasm)
   Butyrate (n-C4:0) [extracellular space] ⇌ Butyrate (n-C4:0) [periplasm]
   Genes: WP_020585338.1

8. Calcium (Ca+2) transport via diffusion (extracellular to periplasm), EC 3.6.3.8
   Calcium [extracellular space] ⇌ Calcium [periplasm]
   Genes: WP_020585338.1

9. Cadmium (Cd+2) transport via diffusion (extracellular to periplasm)
   Cadmium [extracellular space] ⇌ Cadmium [periplasm]
   Genes: WP_020585338.1

10. L-Cysteinylglycine transport via diffusion (extracellular to periplasm)
   Cys-Gly [extracellular space] ⇌ Cys-Gly [periplasm]

11. Chloride (Cl-1) transport via diffusion (extracellular to periplasm)
   Chloride [extracellular space] ⇌ Chloride [periplasm]
   Genes: WP_020585338.1

12. CO2 transport via diffusion (extracellular to periplasm)
   CO2 [extracellular space] ⇌ CO2 [periplasm]
   Genes: WP_020585338.1

13. Cobalt (Co+2) transport via diffusion (extracellular to periplasm)
   Co2+ [extracellular space] ⇌ Co2+ [periplasm]
   Genes: WP_020585338.1

14. Copper (Cu+2) transport via diffusion (extracellular to periplasm)
   Cu2+ [extracellular space] ⇌ Cu2+ [periplasm]
   Genes: WP_020585338.1

15. Copper (Cu+1) transport via diffusion (extracellular to periplasm)
   Cu+ [extracellular space] ⇌ Cu+ [periplasm]
   Genes: WP_020585338.1

16. Decanoate transport via diffusion (extracellular to periplasm)
   Decanoate (n-C10:0) [extracellular space] ⇌ Decanoate (n-C10:0) [periplasm]

17. Ethanesulfonate transport via diffusion (extracellular to periplasm)
   Ethanesulfonate [extracellular space] ⇌ Ethanesulfonate [periplasm]
   Genes: WP_020585338.1

18. Ethanol transport via diffusion (extracellular to periplasm)
   Ethanol [extracellular space] ⇌ Ethanol [periplasm]
   Genes: WP_020585338.1

19. Iron (II) transport via diffusion (extracellular to periplasm)
   Fe2+ [extracellular space] ⇌ Fe2+ [periplasm]
   Genes: WP_020585338.1

20. Iron (III) transport via diffusion (extracellular to periplasm)
   Fe3+ [extracellular space] ⇌ Fe3+ [periplasm]
   Genes: WP_020585338.1

21. Formate transport via diffusion (extracellular to periplasm)
   Formate [extracellular space] ⇌ Formate [periplasm]
   Genes: WP_020585338.1

22. Glycero-3-phosphoethanolamine transport via diffusion (extracellular to periplasm)
   Sn-Glycero-3-phosphoethanolamine [extracellular space] ⇌ Sn-Glycero-3-phosphoethanolamine [periplasm]

23. D-glucuronat transport via diffusion (extracellular to periplasm)
   D-Glucuronate [extracellular space] ⇌ D-Glucuronate [periplasm]
   Genes: WP_020585338.1

24. Glycerol transport via diffusion (extracellular to periplasm)
   Glycerol [extracellular space] ⇌ Glycerol [periplasm]
   Genes: WP_020585338.1

25. H2O transport via diffusion (extracellular to periplasm)
   H2O [extracellular space] ⇌ H2O [periplasm]
   Genes: WP_020585338.1 or WP_020585409.1 or WP_020589190.1 (can also be spontaneous)

26. Hydrogen transport via diffusion (extracellular to periplasm)
   H2 [extracellular space] ⇌ H2 [periplasm]
   Genes: WP_020585338.1

27. Proton transport via diffusion (extracellular to periplasm)
   H+ [extracellular space] ⇌ H+ [periplasm]
   Genes: WP_020585338.1

28. Hypoxanthine transport via diffusion (extracellular to periplasm)
   Hypoxanthine [extracellular space] ⇌ Hypoxanthine [periplasm]
   Genes: WP_020585338.1

29. L-isoleucine transport via diffusion (extracellular to periplasm)
   L-Isoleucine [extracellular space] ⇌ L-Isoleucine [periplasm]
   Genes: WP_020585338.1

30. Potassium transport via diffusion (extracellular to periplasm)
   Potassium [extracellular space] ⇌ Potassium [periplasm]
   Genes: WP_020585338.1

31. L-leucine transport via diffusion (extracellular to periplasm)
   L-Leucine [extracellular space] ⇌ L-Leucine [periplasm]
   Genes: WP_020585338.1

32. L-lysine transport via diffusion (extracellular to periplasm)
   L-Lysine [extracellular space] ⇌ L-Lysine [periplasm]
   Genes: WP_020585338.1

33. Methanol transport via diffusion (extracellular to periplasm)
   Methanol [extracellular space] ⇌ Methanol [periplasm]
   Genes: WP_020585338.1

34. Magnesium (Mg+2) transport via diffusion (extracellular to periplasm)
   Magnesium [extracellular space] ⇌ Magnesium [periplasm]
   Genes: WP_020585338.1

35. S-methyl-L-methionine transport via diffusion (extracellular to periplasm)
   S-Methyl-L-methionine [extracellular space] ⇌ S-Methyl-L-methionine [periplasm]

36. Molybdate transport via diffusion (extracellular to periplasm)
   Molybdate [extracellular space] ⇌ Molybdate [periplasm]
   Genes: WP_020585338.1

37. Methanesulfonate transport via diffusion (extracellular to periplasm)
   Methanesulfonate [extracellular space] ⇌ Methanesulfonate [periplasm]
   Genes: WP_020585338.1

38. Sodium transport via diffusion (extracellular to periplasm)
   Sodium [extracellular space] ⇌ Sodium [periplasm]
   Genes: WP_020585338.1

39. Ammonia transport via diffusion (extracellular to periplasm)
   Ammonium [extracellular space] ⇌ Ammonium [periplasm]
   Genes: WP_020585338.1 (can also be spontaneous)

40. Nickel transport via diffusion (extracellular to periplasm)
   Nickel [extracellular space] ⇌ Nickel [periplasm]
   Genes: WP_020585338.1

41. Nitrite transport via diffusion (extracellular to periplasm)
   Nitrite [extracellular space] ⇌ Nitrite [periplasm]
   Genes: WP_020585338.1

42. Nitrate transport via diffusion (extracellular to periplasm)
   Nitrate [extracellular space] ⇌ Nitrate [periplasm]
   Genes: WP_020585338.1

43. Octanoate transport via diffusion (extracellular to periplasm)
   Octanoate (n-C8:0) [extracellular space] ⇌ Octanoate (n-C8:0) [periplasm]

44. Phosphate transport via diffusion (extracellular to periplasm)
   Phosphate [extracellular space] ⇌ Phosphate [periplasm]
   Genes: WP_020585338.1

45. Propionate transport via diffusion
   Propionate (n-C3:0) [extracellular space] ⇌ Propionate (n-C3:0) [periplasm]
   Genes: WP_020585338.1

46. L-Prolinylglycine transport via diffusion (extracellular to periplasm)
   L-Prolinylglycine [extracellular space] ⇌ L-Prolinylglycine [periplasm]

47. Putrescine transport via diffusion (extracellular to periplasm)
   Putrescine [extracellular space] ⇌ Putrescine [periplasm]

48. Pyruvate transport via diffusion (extracellular to periplasm)
   Pyruvate [extracellular space] ⇌ Pyruvate [periplasm]
   Genes: WP_020585338.1

49. Sulfate transport via diffusion (extracellular to periplasm)
   Sulfate [extracellular space] ⇌ Sulfate [periplasm]
   Genes: WP_020585338.1

50. Succinate transport via diffusion (extracellular to periplasm)
   Succinate [extracellular space] ⇌ Succinate [periplasm]

51. D-tartrate transport via diffusion (extracellular to periplasm)
   D-tartrate [extracellular space] ⇌ D-tartrate [periplasm]

52. L-threonine transport via diffusion (extracellular to periplasm)
   L-Threonine [extracellular space] ⇌ L-Threonine [periplasm]

53. L-valine transport via diffusion (extracellular to periplasm)
   L-Valine [extracellular space] ⇌ L-Valine [periplasm]
   Genes: WP_020585338.1

54. Zinc (Zn+2) transport via diffusion (extracellular to periplasm)
   Zinc [extracellular space] ⇌ Zinc [periplasm]
   Genes: WP_020585338.1